# Degradation of flavonoids - Stenotrophomonas acidaminiphila
KEGG pathway sacz00946
Organism: Stenotrophomonas acidaminiphila (Prokaryotes > Bacteria > other Gammaproteobacteria > Stenotrophomonas)
Derived from the reference map by orthology, which does not show that the pathway is active here.
Class: Metabolism > Biosynthesis of other secondary metabolites

Flavonoids are polyphenolic compounds with the C6-C3-C6 skeleton structure. Natural flavonoids, including their O-glycoside and C-glycoside forms, are synthesized as plant secondary metabolites and thus ubiquitously found in foods of plant origin. Because of the potential health benefits of dietary flavonoids, there has been much interest in characterizing the involvement of gut microbiome and identifying key metabolites and their interactions. For example, equol metabolized from soy products is known to have estrogenic activity.

Reactions
  Daidzin => Daidzein. Daidzin + H2O <=> Daidzein + beta-D-Glucose (R13051, EC 3.2.1.21). Catalysed by beta-glucosidase: bglX (AOT14_00800).
  Genistin => Genistein. Genistin + H2O <=> Genistein + beta-D-Glucose (R13052, EC 3.2.1.21). Catalysed by beta-glucosidase: bglX.
  Isoquercitrin => Quercetin. Isoquercitrin + H2O <=> Quercetin + beta-D-Glucose (R13065, EC 3.2.1.21). Catalysed by beta-glucosidase: bglX.
  Naringenin 7-O-beta-D-glucoside => Naringenin. Naringenin 7-O-beta-D-glucoside + H2O <=> Naringenin + beta-D-Glucose (R13081, EC 3.2.1.21). Catalysed by beta-glucosidase: bglX.
